Fatty acid beta-oxidation in Mycobacterium bohemicum

Class: Lipid metabolism. Proteins placed by automatic annotation (unreviewed entries).

Member: enoyl-CoA hydratase (EC 4.2.1.17). Genes: AWB93_16870 (A0A1X1R166)
  a (3S)-3-hydroxyacyl-CoA = a (2E)-enoyl-CoA + H2O [RHEA:16105]
  a 4-saturated-(3S)-3-hydroxyacyl-CoA = a (3E)-enoyl-CoA + H2O [RHEA:20724]
Member: 3-hydroxyacyl-CoA dehydrogenase (EC 1.1.1.35). Genes: AWB93_19750 (A0A1X1QXM1)
  a (3S)-3-hydroxyacyl-CoA + NAD(+) = a 3-oxoacyl-CoA + NADH + H(+) [RHEA:22432]
Other members. Genes: AWB93_24385 (A0A1X1QVW8)
